# Protein biosynthesis > organelle machinery > mitochondrial ribosome > small ribosomal subunit proteome > component mtRPS17

Organism: Oryza sativa Kitaake
Source: MapMan bin assignment (PLAZA 5.0)

Genes assigned to this bin (1):
- OsKitaake08g129000

Identifier: 17.7.1.2.15
Parent bin: Protein biosynthesis > organelle machinery > mitochondrial ribosome > small ribosomal subunit proteome
